NAD(+) biosynthesis in Saccharopolyspora gloriosae

Class: Cofactor biosynthesis. Proteins placed by automatic annotation (unreviewed entries).

Sub-pathway: iminoaspartate from L-aspartate (oxidase route)
Step 1 of 1: L-aspartate oxidase (EC 1.4.3.16). Genes: BJ969_004260 (A0A840NPW6)
  L-aspartate + O2 = iminosuccinate + H2O2 [RHEA:25876]

Sub-pathway: nicotinate D-ribonucleotide from nicotinate
Step 1 of 1: nicotinate phosphoribosyltransferase (EC 6.3.4.21). Genes: BJ969_000693 (A0A840NBU7)
  5-phospho-alpha-D-ribose 1-diphosphate + nicotinate + ATP + H2O = nicotinate beta-D-ribonucleotide + ADP + phosphate + diphosphate [RHEA:36163]

Sub-pathway: quinolinate from L-kynurenine
Step 2 of 3: kynureninase (EC 3.7.1.3). Genes: kynU (BJ969_001119, A0A840NAY4)
  3-hydroxy-L-kynurenine + H2O = 3-hydroxyanthranilate + L-alanine + H(+) [RHEA:25143]
  L-kynurenine + H2O = anthranilate + L-alanine + H(+) [RHEA:16813]

Sub-pathway: nicotinate D-ribonucleotide from quinolinate
Step 1 of 1: nicotinate-nucleotide diphosphorylase (carboxylating) (EC 2.4.2.19). Genes: BJ969_004259 (A0A840NJD3)
  nicotinate beta-D-ribonucleotide + CO2 + diphosphate = quinolinate + 5-phospho-alpha-D-ribose 1-diphosphate + 2 H(+) [RHEA:12733]

Sub-pathway: deamido-NAD(+) from nicotinate D-ribonucleotide
Step 1 of 1: nicotinate-nucleotide adenylyltransferase (EC 2.7.7.18). Genes: nadD (BJ969_000968, A0A840N7D3)
  nicotinate beta-D-ribonucleotide + ATP + H(+) = deamido-NAD(+) + diphosphate [RHEA:22860]

Sub-pathway: NAD(+) from deamido-NAD(+) (L-Gln route)
Step 1 of 1: NAD(+) synthase (glutamine-hydrolyzing) (EC 6.3.5.1). Genes: nadE (BJ969_001189, A0A840NB42)
  deamido-NAD(+) + L-glutamine + ATP + H2O = L-glutamate + AMP + diphosphate + NAD(+) + H(+) [RHEA:24384]

Not placed at a step:
Other members. Genes: BJ969_004261 (A0A840NM34)
